Pathway: Vitamin digestion and absorption - Syngnathoides biaculeatus (alligator pipefish)
KEGG pathway sbia04977
Organism: Syngnathoides biaculeatus (alligator pipefish) (Eukaryotes > Animals > Fishes > other Teleostei)
Genes are placed on KEGG's reference pathway by orthology. The organism may not use every step.
Class: Organismal Systems > Digestive system

Interactions and regulation (reference wiring, genes placed by orthology)
- Cyanocobalamin/Methylcobalamin/Cobamide coenzyme binds mmachc.
- tcn2 binds Cyanocobalamin/Methylcobalamin/Cobamide coenzyme.
- Retinol binds rbp2a.

Genes
- btd (133496294): biotinidase [K01435; EC 3.5.1.12]
- abcc6a (133506291): multidrug resistance-associated protein 1 isoform X1 [K05665; EC 7.6.2.3]
- abcc1 (133514901): multidrug resistance-associated protein 1 [K05665; EC 7.6.2.3]
- abcd4 (133496725): ATP-binding cassette sub-family D member 4 isoform X1 [K05678; EC 7.6.2.8]
- apoa4a (133491636): apolipoprotein A-IV [K08760]
- apoa4b.2 (133500843): apolipoprotein A-IV [K08760]
- 133500844: apolipoprotein A-IV [K08760]
- zgc:162608 (133505159): apolipoprotein A-IV [K08760]
- scarb1 (133490822): scavenger receptor class B member 1 isoform X1 [K13885]
- slc5a6a (133496684): solute carrier family 5 member 6a [K14386]
- slc19a1 (133504695): reduced folate transporter [K14609]
- 133504797: thiamine transporter 1-like [K14610]
- slc19a2 (133509474): thiamine transporter 1 isoform X1 [K14610]
- slc23a1 (133492304): solute carrier family 23 member 1 isoform X1 [K14611]
- slc23a4 (133502156): xan_ur_permease domain-containing protein [K14611]
- si:dkey-106n21.1 (133502359): solute carrier family 23 member 1 [K14611]
- slc46a1 (133505380): proton-coupled folate transporter [K14613]
- lmbrd1 (133510126): lysosomal cobalamin transport escort protein LMBD1 [K14617]
- mmachc (133503664): cyanocobalamin reductase (cyanide-eliminating) / alkylcobalamin dealkylase [K14618; EC 1.16.1.6, 2.5.1.151]
- tcn2 (133499265): transcobalamin-2 [K14619]
- slc52a3-1 (133495428): solute carrier family 52, riboflavin transporter, member 3-A [K14620]
- slc52a3-2b (133501160): solute carrier family 52, riboflavin transporter, member 3-B isoform X1 [K14620]
- slc52a3-2a (133502728): riboflavin transporter 2 isoform X1 [K14620]
- 133496578: phospholipase B1, membrane-associated-like [K14621; EC 3.1.1.4, 3.1.1.5]
- si:dkey-177p2.18 (133496620): phospholipase B1, membrane-associated isoform X1 [K14621; EC 3.1.1.4, 3.1.1.5]
- 133512919: LOW QUALITY PROTEIN: phospholipase B1, membrane-associated-like [K14621; EC 3.1.1.4, 3.1.1.5]
- rbp2a (133504742): retinol binding protein 2 [K14622]
